# RNA processing > organelle machinery > RNA modification > rRNA methylation

Organism: Solanum tuberosum
Source: MapMan bin assignment (PLAZA 5.0)

RNA processing > organelle machinery > RNA modification > rRNA methylation > rRNA methyltransferase (CMAL) (1):
LOC102590782

Identifier: 16.11.3.2
Parent bin: RNA processing > organelle machinery > RNA modification
Child terms with annotated genes: RNA processing > organelle machinery > RNA modification > rRNA methylation > rRNA methyltransferase (CMAL) (1)
